Carbohydrate-active enzymes of one genome, by CAZy family (locus or protein name [GenBank protein]).
Glycoside Hydrolases (GH) in 15 proteins; GlycosylTransferases (GT) in 21 proteins; Polysaccharide Lyases (PL) in 1 proteins; Carbohydrate Esterases (CE) in 2 proteins; Carbohydrate-Binding Modules (CBM) in 5 proteins

GH1 (2): NCTC6136_00211 (BglA) [SQE67967.1]; NCTC6136_02276 (LacG) [SQE69906.1]
GH13 (2): NCTC6136_01567 (MalA) [SQE69271.1]; NCTC6136_00483 (TreA) [SQE68236.1]
GH32 (1): NCTC6136_02116 (ScrB) [SQE69763.1]
GH73 (5): NCTC6136_01830 (Atl_3) [SQE69522.1]; NCTC6136_00924 (Atl_1) [SQE68645.1]; NCTC6136_01067 (Atl_2) [SQE68782.1]; NCTC6136_02386 (Atl_4) [SQE70015.1]; NCTC6136_02730 [SQE70352.1]
GH170 (1): NCTC6136_00135 [SQE67891.1]
GHnc (4): NCTC6136_02656 (IsaA) [SQE70278.1]; NCTC6136_00318 [SQE68074.1]; NCTC6136_02040 [SQE69688.1]; NCTC6136_02177 (SceD) [SQE69818.1]
GT2 (5): NCTC6136_00203 [SQE67959.1]; NCTC6136_02752 (IcaA) [SQE70374.1]; NCTC6136_00678 (TagX) [SQE68405.1]; NCTC6136_02649 (CrtQ) [SQE70271.1]; NCTC6136_00742 (YfdH) [SQE68468.1]
GT4 (7): NCTC6136_00076 (Pimb_1) [SQE67832.1]; NCTC6136_02734 (GftA) [SQE70356.1]; NCTC6136_00596 (Tage_2) [SQE68325.1]; NCTC6136_00103 (CapI) [SQE67859.1]; NCTC6136_00106 (CapL) [SQE67862.1]; NCTC6136_01518 (Pimb_2) [SQE69223.1]; NCTC6136_00595 (Tage_1) [SQE68324.1]
GT8 (1): NCTC6136_02733 [SQE70355.1]
GT26 (1): NCTC6136_00674 (TagA) [SQE68401.1]
GT28 (2): NCTC6136_01477 (MurG) [SQE69184.1]; NCTC6136_01028 (UgtP) [SQE68747.1]
GT51 (3): NCTC6136_01962 (MgT) [SQE69612.1]; NCTC6136_01784 (SgtA) [SQE69479.1]; NCTC6136_01510 (PonA) [SQE69215.1]
GT119 (2): NCTC6136_01126 (Ftsw_1) [SQE68840.1]; NCTC6136_02164 (Ftsw_2) [SQE69806.1]
PL8 (1): NCTC6136_02289 (Hysa2) [SQE69919.1]
CE4 (1): NCTC6136_02754 (IcaB) [SQE70376.1]
CE9 (1): NCTC6136_00739 (NagA) [SQE68465.1]
CBM50 (3): NCTC6136_00057 (SpA) [SQE67813.1]; NCTC6136_01539 (EbpS) [SQE69244.1]; NCTC6136_00792 (LysM) [SQE68518.1]
CBM50+CBM50 (1): NCTC6136_00703 (SsaA) [SQE68429.1]
CBM50+CBM50+CBM50 (1): NCTC6136_00472 (AmiD) [SQE68226.1]

Together, these records describe Staphylococcus aureus NCTC6136.